Organism: Desulfocicer vacuolatum DSM 3385. Proteins placed by automatic annotation (unreviewed entries).

Other members. Genes: SAMN02746065_1116 (A0A1W2C713)

Pathway: Fe-Mo cofactor biosynthesis (cofactor biosynthesis) in Desulfocicer vacuolatum DSM 3385.
